Phenylacetate degradation in Nocardioides soli

Class: Aromatic compound metabolism. Proteins placed by automatic annotation (unreviewed entries).

Member: phenylacetate--CoA ligase (EC 6.2.1.30). Genes: FHU40_000706 (A0A7W4VSM7)
  2-phenylacetate + ATP + CoA = phenylacetyl-CoA + AMP + diphosphate [RHEA:20956]
